AGORA2 Bacteroides fragilis ERR2221134: Cholesterol metabolism
Organism: Bacteroides fragilis ERR2221134
4 reactions and 3 genes.

- Dimethylallyl diphosphate + Isopentenyl diphosphate → Geranyl diphosphate + Diphosphate in the cytosol. Dimethylallyltranstransferase (EC 2.5.1.1), encoded by unknown gene and ERR2221134.contigs.RAST.CDS.2653 and unknown genes. Rhea 22411; KEGG R01658; MetaNetX MNXR97512.
- Geranyl diphosphate + Isopentenyl diphosphate → Farnesyl diphosphate + Diphosphate in the cytosol. Geranyltranstransferase (EC 2.5.1.10), encoded by ERR2221134.contigs.RAST.CDS.2653 and unknown genes. Rhea 19364; KEGG R02003; MetaNetX MNXR99634.
- Farnesyl diphosphate + Isopentenyl diphosphate → 2-trans,6-trans,10-trans-geranylgeranyl diphosphate(3-) + Diphosphate in the cytosol. Farnesyltranstransferase (EC 2.5.1.29), encoded by ERR2221134.contigs.RAST.CDS.2653. MetaNetX MNXR55435.
- Farnesyl diphosphate + Isopentenyl diphosphate → Diphosphate + trans,trans,cis-Geranylgeranyl diphosphate in the cytosol. Farnesyltranstransferase (Trans, Trans, Cis-Geranylgeranyl Diphosphate-Generating) (EC 2.5.1.-), encoded by ERR2221134.contigs.RAST.CDS.1761 or ERR2221134.contigs.RAST.CDS.3562. MetaNetX MNXR99666.

Genes: ERR2221134.contigs.RAST.CDS.2653, ERR2221134.contigs.RAST.CDS.1761, ERR2221134.contigs.RAST.CDS.3562